Organism: Jiangella rhizosphaerae. Proteins placed by automatic annotation (unreviewed entries).

Sub-pathway: CDP-diacylglycerol from sn-glycerol 3-phosphate
Step 3 of 3: phosphatidate cytidylyltransferase (EC 2.7.7.41). Genes: DY240_02705 (A0A418KVV7)
  a 1,2-diacyl-sn-glycero-3-phosphate + CTP + H(+) = a CDP-1,2-diacyl-sn-glycerol + diphosphate [RHEA:16229]

Pathway: CDP-diacylglycerol biosynthesis (phospholipid metabolism) in Jiangella rhizosphaerae.
